# Ascorbate and aldarate metabolism - Bacillus velezensis YAU B9601-Y2
KEGG pathway bqy00053
Organism: Bacillus velezensis YAU B9601-Y2 (Prokaryotes > Bacteria > Bacilli > Bacillus)
Genes are placed on KEGG's reference pathway by orthology. The organism may not use every step.
Class: Metabolism > Carbohydrate metabolism

## Reactions
- UDP-glucose => UDP-glucuronate. UDP-glucose + H2O + 2 NAD+ <=> UDP-glucuronate + 2 NADH + 2 H+ (R00286, EC 1.1.1.22). Catalysed by UDPglucose 6-dehydrogenase: tuaD (MUS_3901), ugd (MUS_3987).
- L-Ribulose 5-phosphate <=> D-Xylulose 5-phosphate (R05850, EC 5.1.3.4). Catalysed by L-ribulose-5-phosphate 4-epimerase: araD (MUS_3153).
- D-Glucuronolactone <=> D-Glucarate. D-Glucuronolactone + NAD+ + 2 H2O <=> D-Glucarate + NADH + H+ (R02957, EC 1.2.1.3). Catalysed by aldehyde dehydrogenase (NAD+): dhaS (MUS_2280), ywdH (MUS_3240), aldX (MUS_4381).
- 2,5-Dioxopentanoate <=> 2-Oxoglutarate. 2,5-Dioxopentanoate + NADP+ + H2O <=> 2-Oxoglutarate + NADPH + H+ (R00264, EC 1.2.1.3). Catalysed by aldehyde dehydrogenase (NAD+): dhaS, ywdH, aldX.

## Compounds on the reference map, across all species
Pyruvate; 2-Oxoglutarate; UDP-glucose; Ascorbate; GDP-mannose; myo-Inositol; UDP-glucuronate; D-Glucuronate; D-Arabinose; D-Xylulose 5-phosphate; L-Arabinose; D-Galacturonate; 2,5-Dioxopentanoate; L-Arabinonate; D-Tagaturonate; UDP-D-galacturonate; 3-Dehydro-L-gulonate; D-Arabinono-1,4-lactone; 5-Dehydro-4-deoxy-D-glucarate; 2-Dehydro-3-deoxy-L-arabinonate; L-Gulonate; D-Glucarate; D-Arabinonate; D-Galactarate; L-Gulono-1,4-lactone; Monodehydroascorbate; L-Ribulose 5-phosphate; L-Arabinono-1,4-lactone; L-Galactono-1,4-lactone; 2-Hydroxy-3-oxopropanoate; Threonate; L-Galactose; GDP-L-galactose; D-Glucuronolactone; beta-D-Glucuronoside; 3-Dehydro-L-threonate; L-xylo-Hexulonolactone; L-Xylulose 5-phosphate; 2-Dehydro-3-deoxy-D-xylonate; 2-Dehydro-3-deoxy-D-glucarate; 1-Phospho-alpha-D-galacturonate; (4R,5S)-4,5,6-Trihydroxy-2,3-dioxohexanoate; D-Glucuronate 1-phosphate; L-Xylonate; L-Lyxonate; Dehydroascorbate; Dehydro-D-arabinono-1,4-lactone; 3-Dehydro-L-gulonate 6-phosphate; L-Gulose; L-Gulose 1-phosphate; GDP-L-gulose; beta-L-Galactose 1-phosphate; L-Galactonate; L-Ascorbate 6-phosphate; D-Galactaro-1,5-lactone; D-Galactaro-1,4-lactone; L-Galactono-1,5-lactone

## Related pathways
- Citrate cycle (TCA cycle); Pentose and glucuronate interconversions; Fructose and mannose metabolism; Amino sugar and nucleotide sugar metabolism; Glyoxylate and dicarboxylate metabolism
